Organism: Thermosphaera aggregans DSM 11486, genome GCF_000092185.1 (Crenarchaeota); 7 of 13 orthologous groups of one pathway present.

- PanB, Ketopantoate hydroxymethyltransferase (COG0413; EC 2.1.2.11): TAGG_RS03235 (WP_013129517.1, 268 aa)
  (6R)-5,10-methylene-5,6,7,8-tetrahydrofolate + 3-methyl-2-oxobutanoate + H2O = 2-dehydropantoate + (6S)-5,6,7,8-tetrahydrofolate
- PanE, Ketopantoate reductase (COG1893; EC 1.1.1.169): TAGG_RS03230 (WP_013129516.1, 309 aa)
  (R)-pantoate + NADP(+) = 2-dehydropantoate + NADPH + H(+)
- GadA, Aspartate 1-decarboxylase (COG0076; EC 4.1.1.11): TAGG_RS00980 (WP_013129064.1, 381 aa)
  L-aspartate + H(+) = beta-alanine + CO2
- aPPS, Archaeal pantothenate synthetase (pantoate--beta-alanine ligase, ADP-forming) (COG1701; EC 6.3.2.44): TAGG_RS03260 (WP_052891670.1, 258 aa)
  (R)-pantoate + beta-alanine + ATP = (R)-pantothenate + ADP + phosphate + H(+)
- PoK, Archaeal pantoate kinase (COG1829; EC 2.7.1.169): TAGG_RS03255 (WP_013129521.1, 279 aa)
  (R)-pantoate + ATP = (R)-4-phosphopantoate + ADP + H(+)
- CoaBC, Phosphopantothenoylcysteine synthetase (COG0452; EC 4.1.1.36;EC 6.3.2.5): TAGG_RS03270 (WP_013129524.1, 406 aa)
  N-[(R)-4-phosphopantothenoyl]-L-cysteine + H(+) = (R)-4'-phosphopantetheine + CO2; (R)-4'-phosphopantothenate + L-cysteine + CTP = N-[(R)-4-phosphopantothenoyl]-L-cysteine + CMP + diphosphate + H(+)
- CoaE, Dephospho-CoA kinase (COG0237; EC 2.7.1.24): TAGG_RS00700 (WP_013129008.1, 181 aa)
  3'-dephospho-CoA + ATP = ADP + CoA + H(+)
Not found in this genome: PanD (COG0853), PanC (COG0414), CoaA (COG1072), PanK (COG5146), CoaD (COG0669), CAB4 (COG1019)

Pathway or system: Pantothenate/CoA biosynthesis.
